Path2Models BMID000000140447: Tropane, piperidine and pyridine alkaloid biosynthesis
Organism: Photorhabdus asymbiotica subsp. asymbiotica (strain ATCC 43949 / 3105-77)
2 reactions and 4 genes.
The model assigns no subsystems; reactions are grouped by the KEGG pathway of their KEGG reaction, so a group may be only a fragment of its pathway. Arrows are two-way because the pipeline did not curate directions.

1. L-Phenylalanine:2-oxoglutarate aminotransferase (MNXR32168_i), EC 2.6.1.1, 2.6.1.24, 2.6.1.42, 2.6.1.5, 2.6.1.57, 2.6.1.58, 2.6.1.60, 2.6.1.7, 2.6.1.9
   2-oxoglutarate + L-phenylalanine <-> keto-phenylpyruvate + L-glutamate  (intracellular)
   Genes: PAU_03911 or PAU_02875 or PAU_02766 or MetaCyc_GJQ0_2848_MONOMER

2. L-phenylalanine:pyruvate aminotransferase (MNXR8072_i), EC 2.6.1.58
   pyruvate + L-phenylalanine <-> keto-phenylpyruvate + L-alanine zwitterion  (intracellular)
   Genes: PAU_02766 or PAU_02875 or PAU_03911